Type V secretion system in Labilithrix luteola DSM 27648

Genome GCF_001263205.1 (Myxococcota); 1 of 4 orthologous groups present.

- TamB, Autotransporter translocation and assembly protein TamB (COG2911): AKJ09_RS05995 (WP_146646217.1, 1543 aa), AKJ09_RS13025 (WP_169927503.1, 1458 aa), AKJ09_RS17830 (WP_146648400.1, 1550 aa)
Not found in this genome: FhaC (COG2831), Hia (COG5295), EstA (COG5571)
